Pentose phosphate pathway in Ganoderma sinense ZZ0214-1

Class: Carbohydrate degradation. Proteins placed by automatic annotation (unreviewed entries).

Sub-pathway: D-ribose 5-phosphate from D-ribulose 5-phosphate (non-oxidative stage)
Step 1 of 1: ribose-5-phosphate isomerase (EC 5.3.1.6). Genes: GSI_10173 (A0A2G8RZX0)
  aldehydo-D-ribose 5-phosphate = D-ribulose 5-phosphate [RHEA:14657]

Sub-pathway: D-glyceraldehyde 3-phosphate and beta-D-fructose 6-phosphate from D-ribose 5-phosphate and D-xylulose 5-phosphate (non-oxidative stage)
Step 2 of 3: transaldolase (EC 2.2.1.2). Genes: GSI_10702 (A0A2G8S1B2)
  D-sedoheptulose 7-phosphate + D-glyceraldehyde 3-phosphate = D-erythrose 4-phosphate + beta-D-fructose 6-phosphate [RHEA:17053]

Sub-pathway: D-ribulose 5-phosphate from D-glucose 6-phosphate (oxidative stage)
Step 1 of 3: glucose-6-phosphate dehydrogenase (NADP(+)) (EC 1.1.1.49); glucose-6-phosphate dehydrogenase [NAD(P)(+)] (EC 1.1.1.363). Genes: GSI_00881 (A0A2G8SUD8)
  D-glucose 6-phosphate + NADP(+) = 6-phospho-D-glucono-1,5-lactone + NADPH + H(+) [RHEA:15841]
Step 2 of 3: 6-phosphogluconolactonase (EC 3.1.1.31). Genes: GSI_06862 (A0A2G8SEF6)
  6-phospho-D-glucono-1,5-lactone + H2O = 6-phospho-D-gluconate + H(+) [RHEA:12556]
Step 3 of 3: phosphogluconate dehydrogenase (NADP(+)-dependent, decarboxylating) (EC 1.1.1.44). Genes: GSI_06854 (A0A2G8SEY8)
  6-phospho-D-gluconate + NADP(+) = D-ribulose 5-phosphate + CO2 + NADPH [RHEA:10116]

Sub-pathway: D-xylulose 5-phosphate from D-ribulose 5-phosphate (non-oxidative stage)
Step 1 of 1: ribulose-phosphate 3-epimerase (EC 5.1.3.1). Genes: GSI_06370 (A0A2G8SD56)
  D-ribulose 5-phosphate = D-xylulose 5-phosphate [RHEA:13677]
